A KEGG organism pathway
Organism: Globicephala melas (long-finned pilot whale) (Eukaryotes > Animals > Mammals > Artiodactyla)
The steps and any description are KEGG's general ones. This genome's genes are matched to them by orthology.

Interactions and regulation (reference wiring, genes placed by orthology):
* Key: -> activation, -| inhibition, => induced expression, =| repressed expression, --- binding, -+- dissociation, ..> indirect effect, -/- lost interaction, ... state change.
* AGT -> AGTR1
* AGTR1 -> TGFB2/TGFB3; TGFB1 (indirect effect)
* TGFB1 -> TGFBR2
* TGFB2/TGFB3 -> TGFBR2
* TGFBR1 phosphorylates SMAD2/SMAD3
* SMAD2/SMAD3 -> SMAD4
* PLCD1 group (PLCD1, PLCD4, PLCD3, PLCB3, PLCB2, PLCB4, PLCB1, PLCG1, PLCG2, PLCE1) -> Diacylglycerol; D-myo-Inositol 1,4,5-trisphosphate
* Diacylglycerol -> PRKCA group (PRKCA, PRKCB, PRKCD, PRKCE, PRKCZ)
* PRKCA group -> MAPK1/MAPK3; MAPK11 group (MAPK11, MAPK12, MAPK13, MAPK14); MAPK9/MAPK10/MAPK8 (phosphorylation, indirect effect)
* PRKCA group -> NOX1/CYBB/NOX4 (indirect effect)
* MAPK11 group -> JUN; RELA/NFKB1 (indirect effect)
* MAPK11 group -> SMAD2/SMAD3 (phosphorylation, indirect effect)
* JUN => TGFB1; VEGFB/VEGFC; CCL2; SERPINE1; SELE; VCAM1; ICAM1; MMP2; IL1A/IL1B; IL6; CXCL8; TNF; F3; EDN1; THBD
* RELA/NFKB1 => VEGFB/VEGFC; CCL2; SERPINE1; SELE; VCAM1; ICAM1; MMP2; IL1A/IL1B; IL6; CXCL8; TNF; F3; EDN1; THBD
* MAPK1/MAPK3 -> JUN; RELA/NFKB1 (indirect effect)
* MAPK1/MAPK3 -> SMAD2/SMAD3 (phosphorylation, indirect effect)
* MAPK9/MAPK10/MAPK8 -> JUN; RELA/NFKB1 (indirect effect)
* Calcium cation -> PRKCA group
* DIAPH1 -> RAC1/CDC42 (indirect effect)
* RAC1/CDC42 -> MAPK9/MAPK10/MAPK8; MAPK11 group (indirect effect)
* PIK3CA group (PIK3CA, PIK3CB, PIK3CD, PIK3R1, PIK3R3, PIK3R2) -> AKT3/AKT2/AKT1; CASP3 (indirect effect)
* AKT3/AKT2/AKT1 -> RELA/NFKB1 (indirect effect)
* HRAS/KRAS/NRAS -> MAPK1/MAPK3; MAPK11 group (indirect effect)
* N-Acylsphingosine -> MAPK9/MAPK10/MAPK8; MAPK11 group (indirect effect)
* MAPK11 group -> FOXO1; BAX (indirect effect)
* MAPK11 group -| BCL2 (indirect effect)
* BAX -> CASP3 (indirect effect)
* BCL2 -> CASP3 (indirect effect)
* MAPK9/MAPK10/MAPK8 -> FOXO1; BAX (indirect effect)
* MAPK9/MAPK10/MAPK8 -| BCL2 (indirect effect)
* NOS3 -> MAPK11 group; MAPK9/MAPK10/MAPK8 (indirect effect)
* 115863861 [JAK2] -> STAT3; STAT1/STAT3; 115843677 [STAT5A]/115843775 [STAT5B] (phosphorylation)
* STAT3 => PIM1/115843242 [PIM1]; NFATC1
* PIM1/115843242 [PIM1] -> NFATC1 (indirect effect)
* 115843677 [STAT5A]/115843775 [STAT5B] => CCND1
* STAT1/STAT3 => COL1A1/COL1A2
* PRKCB -> MAPK9/MAPK10/MAPK8 (indirect effect)

Genes:
* PIK3CA (115856680): (RefSeq) phosphatidylinositol 4,5-bisphosphate 3-kinase catalytic subunit alpha isoform [K00922; EC 2.7.1.153]
* PIK3CB (115862047): (RefSeq) phosphatidylinositol 4,5-bisphosphate 3-kinase catalytic subunit beta isoform isoform X1 [K00922; EC 2.7.1.153]
* PIK3CD (115864996): (RefSeq) phosphatidylinositol 4,5-bisphosphate 3-kinase catalytic subunit delta isoform isoform X1 [K00922; EC 2.7.1.153]
* PLCG1 (115845534): (RefSeq) 1-phosphatidylinositol 4,5-bisphosphate phosphodiesterase gamma-1 isoform X1 [K01116; EC 3.1.4.11]
* MMP2 (115840284): matrix metalloproteinase-2 (gelatinase A) [K01398; EC 3.4.24.24]
* CDK4 (115858543): cyclin-dependent kinase 4 [K02089; EC 2.7.11.22]
* BAX (115862184): apoptosis regulator BAX [K02159]
* BCL2 (115859314): apoptosis regulator Bcl-2 [K02161]
* CASP3 (115839337): caspase 3 [K02187; EC 3.4.22.56]
* NFKB1 (115846416): nuclear factor NF-kappa-B p105 subunit [K02580]
* PIK3R1 (115846155): (RefSeq) phosphatidylinositol 3-kinase regulatory subunit alpha isoform X1 [K02649]
* PIK3R3 (115860360): (RefSeq) phosphatidylinositol 3-kinase regulatory subunit gamma isoform X1 [K02649]
* PIK3R2 (115865378): (RefSeq) phosphatidylinositol 3-kinase regulatory subunit beta isoform X1 [K02649]
* PRKCA (115842743): (RefSeq) protein kinase C alpha type [K02677; EC 2.7.11.13]
* HRAS (115849552): (RefSeq) GTPase HRas isoform X1 [K02833]
* TNF (115849411): (RefSeq) tumor necrosis factor [K03156]
* F3 (115859605): coagulation factor III (tissue factor) [K03901]
* THBD (115861554): thrombomodulin [K03907]
* SERPINE1 (115861356): (RefSeq) plasminogen activator inhibitor 1 [K03982]
* AGTR1 (115862122): (RefSeq) type-1 angiotensin II receptor [K04166]
* MAPK1 (115841907): mitogen-activated protein kinase 1/3 [K04371; EC 2.7.11.24]
* MAPK3 (115861165): mitogen-activated protein kinase 1/3 [K04371; EC 2.7.11.24]
* IL1A (115842454): interleukin 1 alpha [K04383]
* TGFBR2 (115838844): TGF-beta receptor type-2 [K04388; EC 2.7.11.30]
* RAC1 (115846836): (RefSeq) ras-related C3 botulinum toxin substrate 1 [K04392]
* CDC42 (115863100): (RefSeq) cell division control protein 42 homolog isoform X1 [K04393]
* MAPK9 (115846189): mitogen-activated protein kinase 8/9/10 (c-Jun N-terminal kinase) [K04440; EC 2.7.11.24]
* MAPK10 (115847309): mitogen-activated protein kinase 8/9/10 (c-Jun N-terminal kinase) [K04440; EC 2.7.11.24]
* MAPK8 (115847633): mitogen-activated protein kinase 8/9/10 (c-Jun N-terminal kinase) [K04440; EC 2.7.11.24]
* MAPK11 (115852631): p38 MAP kinase [K04441; EC 2.7.11.24]
* MAPK12 (115852632): p38 MAP kinase [K04441; EC 2.7.11.24]
* MAPK13 (115860778): p38 MAP kinase [K04441; EC 2.7.11.24]
* MAPK14 (115860779): p38 MAP kinase [K04441; EC 2.7.11.24]
* NFATC1 (115859354): nuclear factor of activated T-cells, cytoplasmic 1 [K04446]
* 115863861: Janus kinase 2 [K04447; EC 2.7.10.2]
* JUN (115860470): transcription factor AP-1 [K04448]
* AKT3 (115859512): RAC serine/threonine-protein kinase [K04456; EC 2.7.11.1]
* AKT2 (115862431): RAC serine/threonine-protein kinase [K04456; EC 2.7.11.1]
* AKT1 (115867161): RAC serine/threonine-protein kinase [K04456; EC 2.7.11.1]
* SMAD2 (115859231): mothers against decapentaplegic homolog 2 [K04500]
* SMAD4 (115859257): mothers against decapentaplegic homolog 4 [K04501]
* CCND1 (115840411): G1/S-specific cyclin-D1 [K04503]
* IL1B (115842455): (RefSeq) interleukin-1 beta [K04519]
* TGFBR1 (115838688): TGF-beta receptor type-1 [K04674; EC 2.7.11.30]
* STAT3 (115843678): signal transducer and activator of transcription 3 [K04692]
* 115843242: proto-oncogene serine/threonine-protein kinase Pim-1 [K04702; EC 2.7.11.1]
* PIM1 (115860750): proto-oncogene serine/threonine-protein kinase Pim-1 [K04702; EC 2.7.11.1]
* RELA (115840531): transcription factor p65 [K04735]
* IL6 (115853602): interleukin 6 [K05405]
* VEGFC (115838774): vascular endothelial growth factor C/D [K05449]
* FN1 (115851043): (RefSeq) fibronectin [K05717]
* DIAPH1 (115844237): diaphanous 1 [K05740]
* PLCD1 (115838894): (RefSeq) 1-phosphatidylinositol 4,5-bisphosphate phosphodiesterase delta-1 isoform X4 [K05857; EC 3.1.4.11]
* PLCD4 (115848132): (RefSeq) 1-phosphatidylinositol 4,5-bisphosphate phosphodiesterase delta-4 isoform X1 [K05857; EC 3.1.4.11]
* PLCD3 (115848282): (RefSeq) 1-phosphatidylinositol 4,5-bisphosphate phosphodiesterase delta-3 isoform X1 [K05857; EC 3.1.4.11]
* PLCB3 (115840589): (RefSeq) 1-phosphatidylinositol 4,5-bisphosphate phosphodiesterase beta-3 [K05858; EC 3.1.4.11]
* PLCB2 (115845249): (RefSeq) 1-phosphatidylinositol 4,5-bisphosphate phosphodiesterase beta-2 isoform X1 [K05858; EC 3.1.4.11]
* PLCB4 (115861605): (RefSeq) 1-phosphatidylinositol 4,5-bisphosphate phosphodiesterase beta-4 isoform X1 [K05858; EC 3.1.4.11]
* PLCB1 (115861608): (RefSeq) 1-phosphatidylinositol 4,5-bisphosphate phosphodiesterase beta-1 isoform X1 [K05858; EC 3.1.4.11]
* PLCG2 (115856762): (RefSeq) 1-phosphatidylinositol 4,5-bisphosphate phosphodiesterase gamma-2 [K05859; EC 3.1.4.11]
* PLCE1 (115857805): (RefSeq) 1-phosphatidylinositol 4,5-bisphosphate phosphodiesterase epsilon-1 [K05860; EC 3.1.4.11]
* PRKCD (115858977): novel protein kinase C delta type [K06068; EC 2.7.11.13]
* COL1A1 (115843597): (RefSeq) collagen alpha-1(I) chain [K06236]
* COL1A2 (115853690): (RefSeq) collagen alpha-2(I) chain [K06236]
* COL4A3 (115839388): (RefSeq) collagen alpha-3(IV) chain [K06237]
* COL4A4 (115839474): (RefSeq) collagen alpha-4(IV) chain [K06237]
* COL4A5 (115841634): (RefSeq) collagen alpha-5(IV) chain isoform X1 [K06237]
* COL4A6 (115841660): (RefSeq) collagen alpha-6(IV) chain [K06237]
* COL4A2 (115853360): (RefSeq) collagen alpha-2(IV) chain [K06237]
* COL4A1 (115853361): (RefSeq) collagen alpha-1(IV) chain isoform X1 [K06237]
* ICAM1 (115865182): (RefSeq) intercellular adhesion molecule 1 [K06490]
* SELE (115863066): selectin, endothelial cell [K06494]
* VCAM1 (115859641): vascular cell adhesion molecule 1 [K06527]
* CDKN1B (115844405): cyclin-dependent kinase inhibitor 1B [K06624]
* FOXO1 (115866686): forkhead box protein O1 [K07201]
* KRAS (115839163): (RefSeq) GTPase KRas isoform X2 [K07827]
* NRAS (115859783): (RefSeq) GTPase NRas [K07828]
* NOX1 (115843974): (RefSeq) LOW QUALITY PROTEIN: NADPH oxidase 1 [K08008]
* AGT (115843524): angiotensinogen [K09821]
* CXCL8 (115864315): (RefSeq) interleukin-8 [K10030]
* STAT1 (115847682): signal transducer and activator of transcription 1 [K11220]
* 115843677: signal transducer and activator of transcription 5A [K11223]
* 115843775: signal transducer and activator of transcription 5B [K11224]
* NOS3 (115851851): nitric-oxide synthase, endothelial [K13242; EC 1.14.13.39]
* TGFB1 (115862401): (RefSeq) transforming growth factor beta-1 proprotein isoform X1 [K13375]
* TGFB2 (115859415): (RefSeq) transforming growth factor beta-2 proprotein isoform X1 [K13376]
* TGFB3 (115839726): transforming growth factor beta-3 [K13377]
* CCL2 (115856113): (RefSeq) C-C motif chemokine 2 [K14624]
* EDN1 (115866145): endothelin-1 [K16366]
* VEGFB (115840591): vascular endothelial growth factor B [K16858]
* PRKCE (115854053): novel protein kinase C epsilon type [K18050; EC 2.7.11.13]
* PRKCZ (115865930): atypical protein kinase C zeta type [K18952; EC 2.7.11.13]
* PRKCB (115861107): classical protein kinase C beta type [K19662; EC 2.7.11.13]
* COL3A1 (115849096): (RefSeq) collagen alpha-1(III) chain [K19720]
* CYBB (115841153): (RefSeq) cytochrome b-245 heavy chain [K21421; EC 1.-.-.-]
* NOX4 (115841681): NADPH oxidase 4 [K21423; EC 1.6.3.-]
* SMAD3 (115862878): mothers against decapentaplegic homolog 3 [K23605]

Name of this pathway: AGE-RAGE signaling pathway in diabetic complications - Globicephala melas (long-finned pilot whale)
KEGG pathway gmf04933
Class: Human Diseases > Endocrine and metabolic disease

Advanced glycation end products (AGEs) are a complex group of compounds produced through the non-enzymatic glycation and oxidation of proteins, lipids and nucleic acids, primarily due to aging and under certain pathologic condition such as huperglycemia. Some of the best chemically characterized AGEs include N-epsilon-carboxy-methyl-lysine (CML), N-epsilon-carboxy-ethyl-lysine (CEL), and Imidazolone. The major receptor for AGEs, known as receptor for advanced glycation end products (RAGE or AGER), belongs to the immunoglobulin superfamily and has been described as a pattern recognition receptor. AGE/RAGE signaling elicits activation of multiple intracellular signal pathways involving NADPH oxidase, protein kinase C, and MAPKs, then resulting in NF-kappaB activity. NF-kappa B promotes the expression of pro-inflammatory cytokines such as IL-1, IL-6 and TNF-alpha and a variety of atherosclerosis-related genes, including VCAM-1, tissue factor, VEGF, and RAGE. In addition, JAK-STAT-mediated and PI3K-Akt-dependent pathways are induced via RAGE, which in turn participate in cell proliferation and apoptosis respectively. Hypoxia-mediated induction of Egr-1 was also shown to require the AGE-RAGE interaction. The results of these signal transductions have been reported to be the possible mechanism that initates diabetic complications.
